Bacterial chemotaxis - Aminipila terrae
KEGG pathway amic02030
Organism: Aminipila terrae (Prokaryotes > Bacteria > Clostridia > Aminipila)
Genes are placed on KEGG's reference pathway by orthology. The organism may not use every step.
Class: Cellular Processes > Cell motility

Interactions and regulation (reference wiring, genes placed by orthology):
  Key: -> activation, -| inhibition, => induced expression, =| repressed expression, --- binding, -+- dissociation, ..> indirect effect, -/- lost interaction, ... state change.
  Ami3637_05590 [cheA] -> Ami3637_00870 [cheY]/Ami3637_05775 [cheY]; cheB; Ami3637_07740 [cheV] (phosphorylation)
  cheB -> Ami3637_00445 [mcp] group (Ami3637_00445 [mcp], Ami3637_00450 [mcp], Ami3637_01200 [mcp], Ami3637_01445 [mcp], Ami3637_04045 [mcp], Ami3637_07200 [mcp], Ami3637_07725 [mcp], Ami3637_08130 [mcp], Ami3637_08165 [mcp], Ami3637_08170 [mcp], Ami3637_09365 [mcp], Ami3637_10210 [mcp], Ami3637_10215 [mcp], Ami3637_10465 [mcp], Ami3637_11575 [mcp], Ami3637_12460 [mcp], Ami3637_13655 [mcp], Ami3637_14105 [mcp], Ami3637_14565 [mcp], Ami3637_15525 [mcp], Ami3637_15560 [mcp], Ami3637_16880 [mcp], Ami3637_16885 [mcp], Ami3637_16890 [mcp]) (demethylation, inhibition)
  Ami3637_00445 [mcp] group -> Ami3637_05590 [cheA]
  Ami3637_00870 [cheY]/Ami3637_05775 [cheY] ..> the complex of fliY/Ami3637_06595 [fliN] + Ami3637_05790 [fliM] + fliG
  Ami3637_00870 [cheY]/Ami3637_05775 [cheY] -+- Ami3637_05550 [cheC]
  Ami3637_05550 [cheC] --- Ami3637_05545 [cheD]
  Ami3637_05545 [cheD] -> Ami3637_00445 [mcp] group
  the complex of fliY/Ami3637_06595 [fliN] + Ami3637_05790 [fliM] + fliG ..> the complex of motA + Ami3637_04150 [motB]/Ami3637_08935 [motB]
  Ami3637_05595 [cheR] -> Ami3637_00445 [mcp] group (methylation, inhibition)
  Ami3637_13455 [cheX] -| Ami3637_00870 [cheY]/Ami3637_05775 [cheY] (dephosphorylation)
  fliY/Ami3637_06595 [fliN] -| Ami3637_00870 [cheY]/Ami3637_05775 [cheY] (dephosphorylation)
  D-Ribose -> rbsB

Genes:
  Ami3637_00445: HAMP domain-containing protein [K03406]
  Ami3637_00450: HAMP domain-containing protein [K03406]
  Ami3637_01200: HAMP domain-containing protein [K03406]
  Ami3637_01445: HAMP domain-containing protein [K03406]
  Ami3637_04045: transporter substrate-binding domain-containing protein [K03406]
  Ami3637_07200: HAMP domain-containing protein [K03406]
  Ami3637_07725: HAMP domain-containing protein [K03406]
  Ami3637_08130: HAMP domain-containing protein [K03406]
  Ami3637_08165: HAMP domain-containing protein [K03406]
  Ami3637_08170: HAMP domain-containing protein [K03406]
  Ami3637_09365: HAMP domain-containing protein [K03406]
  Ami3637_10210: HAMP domain-containing protein [K03406]
  Ami3637_10215: HAMP domain-containing protein [K03406]
  Ami3637_10465: chemotaxis protein [K03406]
  Ami3637_11575: HAMP domain-containing protein [K03406]
  Ami3637_12460: HAMP domain-containing protein [K03406]
  Ami3637_13655: HAMP domain-containing protein [K03406]
  Ami3637_14105: HAMP domain-containing protein [K03406]
  Ami3637_14565: HAMP domain-containing protein [K03406]
  Ami3637_15525: HAMP domain-containing protein [K03406]
  Ami3637_15560: HAMP domain-containing protein [K03406]
  Ami3637_16880: hypothetical protein [K03406]
  Ami3637_16885: HAMP domain-containing protein [K03406]
  Ami3637_16890: HAMP domain-containing protein [K03406]
  rbsB (Ami3637_11760): ribose ABC transporter substrate-binding protein RbsB [K10439]
  Ami3637_05590: chemotaxis protein CheA [K03407; EC 2.7.13.3]
  Ami3637_00870: response regulator [K03413]
  Ami3637_05775: response regulator [K03413]
  Ami3637_05550: chemotaxis protein CheC [K03410]
  Ami3637_13455: chemotaxis protein CheX [K03409]
  cheB (Ami3637_05600): chemotaxis-specific protein-glutamate methyltransferase CheB [K03412; EC 3.1.1.61, 3.5.1.44]
  Ami3637_07740: response regulator [K03415]
  Ami3637_05545: chemotaxis protein CheD [K03411; EC 3.5.1.44]
  Ami3637_05595: methyltransferase [K00575; EC 2.1.1.80]
  fliG (Ami3637_05835): flagellar motor switch protein FliG [K02410]
  Ami3637_05790: flagellar motor switch protein FliM [K02416]
  fliY (Ami3637_05780): flagellar motor switch phosphatase FliY [K02417]
  Ami3637_06595: hypothetical protein [K02417]
  motA (Ami3637_04155): flagellar motor stator protein MotA [K02556]
  Ami3637_04150: OmpA family protein [K02557]
  Ami3637_08935: OmpA family protein [K02557]
